A KEGG organism pathway
Organism: Parafrankia sp. EAN1pec (Prokaryotes > Bacteria > Actinomycetota > Parafrankia)
Derived from the reference map by orthology, which does not show that the pathway is active here.

Genes:
- Franean1_1014: glycosyl transferase family 4 [K02851; EC 2.7.8.33, 2.7.8.35]
- Franean1_2161: glycosyl transferase family 4 [K02851; EC 2.7.8.33, 2.7.8.35]

The pathway described above: O-Antigen repeat unit biosynthesis - Parafrankia sp. EAN1pec
KEGG pathway fre00542
Class: Metabolism > Glycan biosynthesis and metabolism

O-antigen is a repetitive glycan polymer synthesized as the most variable part in the lipopolysaccharide (LPS) biosynthesis (map00541). Structural diversity of O-antigen repeat units results from genetic diversity as summarized here for completely sequenced Escherichia coli genomes, many of which are for pathogenic strains.
